Organism: Glycine max
Source: MapMan bin assignment (MapMan store resource 533)

Photosystem II (217):
LOC100793702, LOC100791376, glyma.08g335800, LOC100792431, LOC100305486, LOC100811386, LOC100803725, LOC100781301, LOC100807305, LOC100811347, glyma.09g272400, LOC100813388, glyma.18g185300, LOC100787080, LOC100305596, LOC100788601, LOC100794604, LHCB1-7, LOC100801731, LOC100786843, LOC100788016, LOC100820171, glyma.01g024600, LOC100790668, LOC100789786,
LOC100809069, FTSH9, LOC100787404, LOC100306434, LOC100305711, LOC100499815, LOC100811845, LOC100802326, LOC102664458, LOC100784071, glyma.17g113300, glyma.14g153300, glyma.07g022600, SHOOT1, LOC100779812, glyma.15g238700, psbH, LOC100799467, CYP53, LOC100777979, LOC100781025, glyma.03g245400, psbC, LOC100804322, LOC100812589,
LOC100306491, glyma.04g233900, LOC100794397, glyma.18g250200, LOC100306375, LOC100778682, glyma.08g363500, LOC100780841, LOC100805229, LOC100781848, LOC100789641, LOC100779417, psbD, LOC100816458, LOC100784806, LOC100778588, LOC100780777, LOC547819, LOC100500413, LOC100808720, LOC100802195, LOC100793015, LOC100500118, LOC100305578, LOC100792252,
LOC100807355, LOC100775367, LOC100820402, LOC102666875, LOC100802315, LOC100805606, LOC100818054, LOC100306487, glyma.01g161400, LOC100792794, LOC100810313, glyma.13g157900, LOC100306702, psbK, psbZ, glyma.18g011800, LOC100789538, LOC100779397, LOC100527001, LOC100799813, LOC100305788, LOC100783223, LOC100500418, LOC100820458, ZEP,
LOC100805310, LOC100795843, LOC100782877, LOC100817348, glyma.05g092100, LOC100306676, psbA, psbE, psbJ, LOC100810566, glyma.17g186400, LOC100788727, LOC100783763, LOC100814665, glyma.06g001000, glyma.13g037500, LOC100803824, LOC100306607, LOC100305966, LOC100816085, LOC100306628, LOC100798485, LOC100779195, LOC100795624, LOC100785415,
LOC100796326, LOC100802971, ELIP, LOC100810714, LOC100818049, LOC100500292, LOC100785180, LOC100305919, LOC100777895, glyma.09g237900, LOC100305885, glyma.05g119000, LOC100526924, LOC100810018, LOC100306680, LOC100526966, LOC100305487, glyma.02g080800, LOC100780555, glyma.07g028100, glyma.12g095600, LOC100778118, LOC100806585, LOC100820327, LOC100790960,
LOC100795035, glyma.15g248600, LOC100800250, LOC100499794, psbN, LOC100820335, LOC100800550, LOC100527666, psbF, psbM, LOC100811033, LOC100798145, LOC100804852, LOC100786260, glyma.01g186200, LOC100306291, LOC100776918, CAB3, glyma.01g095900, CHL, LOC100817843, LOC100797608, LOC100779387, LOC100783904, LOC100798355,
LOC100527463, glyma.03g065000, LOC100306223, LOC100809205, LOC100803296, LOC100799045, TAP1, psbL, LOC100305776, LOC100778602, CYP60, glyma.15g262700, psbI, LOC100305752, cemA, LOC100810571, LOC100804460, LOC100807408, glyma.12g232700, LOC100306403, glyma.09g171400, LOC100815666, LOC100813027, LOC100499745, LOC100806676,
LOC100820619, LOC100500269, LOC100816354, LOC100306034, LOC100791021, LOC100305918, LOC100815789, LOC100803864, psbT, LOC100793204, LOC100784188, LOC100499897, LOC100814557, LOC100306374, LOC100305808, LOC100814758, psbB

Cytochrome b6/f complex (36):
LOC100306520, LOC100306224, glyma.03g071200, CCDA, LOC100500315, LOC100776666, petL, LOC100500243, LOC100807003, LOC100803392, LOC100799420, petB, glyma.12g045900, glyma.15g238800, ccsA, LOC100812361, glyma.09g171300, petD, PETC, LOC100797970, LOC100817953, glyma.11g060800, LOC100793885, petN, glyma.04g142000,
LOC100306671, petG, glyma.12g081600, LOC100807450, LOC100779657, petA, LOC100790836, glyma.09g143400, LOC121173225, LOC100815609, LOC100500538

Cytb6/f to PS-I electron carriers (4):
LOC100306554, LOC100499708, LOC100500456, LOC100797820

Photosystem I (62):
glyma.09g124300 glyma.10g208900 glyma.12g232400 glyma.15g003800 glyma.15g126100 glyma.15g238800 glyma.17g173700 glyma.18g148600 glyma.18g155300 glyma.19g227400 LOC100305746 LOC100305786 LOC100305959 LOC100305992 LOC100306036 LOC100499718 LOC100499729 LOC100499814 LOC100499832 LOC100500098 LOC100500317 LOC100500540 LOC100526993 LOC100527056 LOC100527240
LOC100776789 LOC100779639 LOC100781396 LOC100784089 LOC100784090 LOC100785563 LOC100785939 LOC100787510 LOC100792664 LOC100794944 LOC100795176 LOC100798132 LOC100798548 LOC100800350 LOC100800374 LOC100800455 LOC100800992 LOC100802138 LOC100802922 LOC100804934 LOC100806490 LOC100806824 LOC100807732 LOC100808379 LOC100809697
LOC100811078 LOC100811201 LOC100812066 LOC100816881 p49179 psaA psaB psaC PSAD psaI psaJ ycf3

Linear electron flow (24):
- glyma.08g188500
- glyma.12g046100
- LOC100305886 (putative ferredoxin)
- LOC100305932 (2Fe-2S ferredoxin-like superfamily protein)
- LOC100305960 (putative light-regulated protein 1)
- LOC100499711 (ferredoxin 3-like)
- LOC100500300 (2Fe-2S ferredoxin-like superfamily protein)
- LOC100500372 (2Fe-2S ferredoxin-like superfamily protein)
- LOC100500583 (uncharacterized LOC100500583)
- LOC100779056 (protein TIC 62, chloroplastic)
- LOC100782906 (ferredoxin C 2, chloroplastic)
- LOC100784482 (rhodanese-like domain-containing protein 4, chloroplastic)
- LOC100785611 (ferredoxin-3, chloroplastic-like)
- LOC100791128 (ferredoxin C 2, chloroplastic)
- LOC100793840 (ferredoxin--NADP reductase, leaf isozyme, chloroplastic)
- LOC100794941 (ferredoxin C 1, chloroplastic)
- LOC100798467 (ferredoxin--NADP reductase, leaf isozyme, chloroplastic)
- LOC100802032 (ferredoxin--NADP reductase, leaf isozyme, chloroplastic)
- LOC100802919 (protein TIC 62, chloroplastic)
- LOC100807723 (ferredoxin-A)
- LOC100808254 (ferredoxin-A)
- LOC100810796 (rhodanese-like domain-containing protein 4, chloroplastic)
- LOC100813636 (ferredoxin-A)
- LOC100816615 (light-regulated protein-like)

Cyclic electron flow (6):
- LOC100785186 (PGR5-like protein 1A, chloroplastic)
- LOC100784314 (PGR5-like protein 1B, chloroplastic)
- LOC100782797 (protein PROTON GRADIENT REGULATION 5, chloroplastic-like)
- LOC100500247 (uncharacterized LOC100500247)
- LOC100810598 (PGR5-like protein 1A, chloroplastic)
- glyma.12g170600

Chlororespiration (80):
- LOC100810072 (protein CHLORORESPIRATORY REDUCTION 6, chloroplastic)
- LOC100305889 (uncharacterized LOC100305889)
- LOC100784902 (oxygen-evolving enhancer protein 3-1, chloroplastic-like)
- LOC100784070 (uncharacterized LOC100784070)
- LOC100785937 (ruBisCO large subunit-binding protein subunit beta, chloroplastic)
- ndhI (NADH dehydrogenase 18 kDa subunit)
- LOC100805680 (photosynthetic NDH subunit of subcomplex B 2, chloroplastic)
- LOC100804209 (uncharacterized LOC100804209)
- glyma.02g000300
- LOC100782083 (dihydrodipicolinate reductase-like protein CRR1, chloroplastic)
- LOC100783530 (photosynthetic NDH subunit of lumenal location 3, chloroplastic)
- LOC100777674 (ruBisCO large subunit-binding protein subunit beta, chloroplastic)
- LOC100527171 (uncharacterized LOC100527171)
- LOC100811620 (NAD(P)H-quinone oxidoreductase subunit N, chloroplastic)
- ndhE (NADH dehydrogenase subunit 4L)
- ndhF (NADH dehydrogenase subunit 5)
- CYP23 (peptidyl-prolyl cis-trans isomerase CYP23)
- ndhD (NADH dehydrogenase subunit 4)
- glyma.03g015000
- glyma.19g083500
- LOC100811804 (psbQ-like protein 3, chloroplastic)
- LOC100799633 (uncharacterized LOC100799633)
- LOC100775728 (uncharacterized LOC100775728)
- ndhC (NADH dehydrogenase subunit 3)
- LOC100776479 (NAD(P)H-quinone oxidoreductase subunit S, chloroplastic)
- LOC100795988 (dihydrodipicolinate reductase-like protein CRR1, chloroplastic)
- p0cc62
- LOC100796464 (ruBisCO large subunit-binding protein subunit beta, chloroplastic)
- LOC100793741 (NAD(P)H-quinone oxidoreductase subunit U, chloroplastic)
- LOC100500619 (uncharacterized LOC100500619)
- LOC100807480 (photosynthetic NDH subunit of lumenal location 2, chloroplastic)
- glyma.08g268200
- LOC100775463 (ruBisCO large subunit-binding protein subunit alpha, chloroplastic-like)
- LOC100805859 (NAD(P)H-quinone oxidoreductase subunit T, chloroplastic-like)
- ndhA (NADH dehydrogenase subunit 1)
- LOC100305492 (uncharacterized LOC100305492)
- LOC100819369 (ruBisCO large subunit-binding protein subunit beta, chloroplastic)
- p0cc63
- LOC100527145 (uncharacterized LOC100527145)
- LOC100788455 (photosynthetic NDH subunit of subcomplex B 2, chloroplastic)
- ndhJ (NADH dehydrogenase 30 kDa subunit)
- LOC100777422 (NAD(P)H-quinone oxidoreductase subunit N-like)
- LOC100819309 (NAD(P)H-quinone oxidoreductase subunit T, chloroplastic)
- LOC100820264 (photosynthetic NDH subunit of subcomplex B 3, chloroplastic)
- LOC100526956 (putative NADH dehydrogenase transmembrane subunit)
- LOC100499837 (NAD(P)H-quinone oxidoreductase subunit 3, chloroplastic)
- glyma.19g081000
- LOC100802136 (uncharacterized LOC100802136)
- glyma.02g071800
- glyma.20g109800
- LOC100500600 (photosynthetic NDH subunit of subcomplex B 5-like)
- LOC100801331 (photosynthetic NDH subunit of subcomplex B 4, chloroplastic)
- LOC100814163 (photosynthetic NDH subunit of lumenal location 3, chloroplastic)
- LOC100500287 (photosynthetic NDH subunit of subcomplex B)
- LOC100782990 (NAD(P)H-quinone oxidoreductase subunit U, chloroplastic)
- ndhG (NADH dehydrogenase subunit 6)
- LOC100813624 (PsbP-like protein)
- LOC100800656 (photosynthetic NDH subunit of subcomplex B 4, chloroplastic)
- ndhK (NADH dehydrogenase 27 kDa subunit)
- LOC100783932 (uncharacterized LOC100783932)
- LOC100798877 (photosynthetic NDH subunit of lumenal location 1, chloroplastic)
- LOC100527195 (uncharacterized LOC100527195)
- LOC100807967 (ubiquinol oxidase 4, chloroplastic/chromoplastic)
- CYP10 (peptidyl-prolyl cis-trans isomerase CYP10)
- LOC100803710 (photosynthetic NDH subunit of subcomplex B 1, chloroplastic)
- LOC100801516 (protein CHLORORESPIRATORY REDUCTION 7, chloroplastic)
- LOC100500669 (uncharacterized LOC100500669)
- LOC100795157 (chaperonin 60 subunit alpha 2, chloroplastic)
- LOC100794966 (NAD(P)H-quinone oxidoreductase subunit M, chloroplastic)
- LOC100811126 (uncharacterized LOC100811126)
- LOC100806471 (ruBisCO large subunit-binding protein subunit alpha)
- LOC100526934 (uncharacterized LOC100526934)
- LOC100810981 (probable NAD(P)H dehydrogenase subunit CRR3, chloroplastic)
- glyma.19g263800
- LOC100818731 (photosynthetic NDH subunit of lumenal location 1, chloroplastic)
- LOC100786724 (chaperonin 60 subunit alpha 2, chloroplastic)
- LOC100500547 (photosynthetic NDH subunit of lumenal location 4-like)
- ndhH (NADH dehydrogenase 49 kDa subunit)
- PTOX (plastid terminal oxidase)
- LOC100778186 (uncharacterized LOC100778186)

ATP synthase complex (24):
- atpA (ATP synthase CF1 alpha subunit)
- atpB (ATP synthase CF1 beta subunit)
- ATPC (ATP synthase gamma chain, chloroplastic)
- atpE (ATP synthase epsilon chain)
- atpF (ATPase subunit I)
- atpH (ATPase III subunit)
- atpI (ATPase IV subunit)
- BFA3 (chloroplast stromal protein BFA3)
- glyma.02g184000
- glyma.05g099200
- glyma.06g229000
- glyma.12g231900
- glyma.16g115200
- LOC100527009 (putative ATP synthase subunit b')
- LOC100780966 (uncharacterized LOC100780966)
- LOC100781931 (uncharacterized LOC100781931)
- LOC100791812 (uncharacterized LOC100791812)
- LOC100797290 (ATP synthase gamma chain, chloroplastic)
- LOC100797879 (ATP synthase gamma chain, chloroplastic)
- LOC100807942 (protein CONSERVED ONLY IN THE GREEN LINEAGE 160, chloroplastic)
- LOC100815063 (ATP synthase delta chain, chloroplastic)
- LOC100817028 (ATP synthase subunit b', chloroplastic)
- LOC100819224 (ATP synthase delta chain, chloroplastic)
- LOC121173224 (ATP synthase subunit alpha, chloroplastic-like)

MapMan bin: Photosynthesis > photophosphorylation
Identifier: 1.1
Parent bin: Photosynthesis
Child terms with annotated genes: Photosynthesis > photophosphorylation > photosystem II (217); Photosynthesis > photophosphorylation > cytochrome b6/f complex (36); Photosynthesis > photophosphorylation > Cytb6/f to PS-I electron carriers (4); Photosynthesis > photophosphorylation > photosystem I (62); Photosynthesis > photophosphorylation > linear electron flow (24); Photosynthesis > photophosphorylation > cyclic electron flow (6); Photosynthesis > photophosphorylation > chlororespiration (80); Photosynthesis > photophosphorylation > ATP synthase complex (24)
